One subsystem of EMBL GEMs Buchnera aphidicola str APS Acyrthosiphon pisum, a genome-scale metabolic model of Buchnera aphidicola str APS Acyrthosiphon pisum: 34 reactions and 12 genes.
The model file names no subsystems; reactions are grouped by the subsystem or pathway that their identifiers have in BiGG, VMH, KEGG or MetaCyc, so a group may be only a fragment of its pathway.

1. 4-hydroxy-L-threonine transport
   4-Hydroxy-L-threonine [extracellular space] <-> 4-Hydroxy-L-threonine [periplasm]
   Genes: NP_240177.1

2. N-Acetyl-D-glucosamine transport via PEP:Pyr PTS
   Phosphoenolpyruvate [cytosol] + N-Acetyl-D-glucosamine [extracellular space] -> N-Acetyl-D-glucosamine 6-phosphate [cytosol] + Pyruvate [cytosol]
   Genes: NP_239900.1 and NP_239901.1 and NP_239902.1 and NP_240174.2

3. Agmatine/putrescine antiporter (periplasm)
   Putrescine [cytosol] + Agmatine [periplasm] <-> Agmatine [cytosol] + Putrescine [periplasm]

4. L-arabinose transport via proton symport
   L-Arabinose [extracellular space] + H+ [extracellular space] <-> L-Arabinose [cytosol] + H+ [cytosol]

5. Citrate transport in via Ni complex
   Citrate [extracellular space] + H+ [extracellular space] + Nickel [extracellular space] -> Citrate [cytosol] + H+ [cytosol] + Nickel [cytosol]

6. Citrate transport in via Co complex
   Citrate [extracellular space] + Co2+ [extracellular space] + H+ [extracellular space] -> Citrate [cytosol] + Co2+ [cytosol] + H+ [cytosol]

7. COAt
   Coenzyme A [extracellular space] <-> Coenzyme A [cytosol]

8. Copper export via ATPase, EC 3.6.3.4
   ATP [cytosol] + Cu2+ [cytosol] + H2O [cytosol] -> ADP [cytosol] + H+ [cytosol] + Phosphate [cytosol] + Cu2+ [extracellular space]

9. D-alanine transport via proton symport
   D-Alanine [extracellular space] + H+ [extracellular space] <-> D-Alanine [cytosol] + H+ [cytosol]

10. Dodecanoate transport via proton symport
   Dodecanoate (n-C12:0) [periplasm] + H+ [periplasm] -> Dodecanoate (n-C12:0) [cytosol] + H+ [cytosol]

11. DTMP transport inout via proton symport
   DTMP [extracellular space] + H+ [extracellular space] <-> DTMP [cytosol] + H+ [cytosol]

12. Folate transport via proton simport
   H+ [extracellular space] + Folate [extracellular space] <-> H+ [cytosol] + Folate [cytosol]

13. Fumarate reversible transport via symport
   Fumarate [extracellular space] + H+ [extracellular space] <-> Fumarate [cytosol] + H+ [cytosol]

14. D-galacturonate transport via proton symport, reversible
   D-Galacturonate [extracellular space] + H+ [extracellular space] <-> D-Galacturonate [cytosol] + H+ [cytosol]

15. D-glucose transport via PEP:Pyr PTS
   Phosphoenolpyruvate [cytosol] + D-Glucose [extracellular space] -> D-Glucose 6-phosphate [cytosol] + Pyruvate [cytosol]
   Genes: NP_239900.1 and NP_239901.1 and NP_239902.1 and NP_240174.2

16. L-glutamine transport via ABC system, EC 3.6.3.21
   ATP [cytosol] + H2O [cytosol] + L-Glutamine [extracellular space] -> ADP [cytosol] + L-Glutamine [cytosol] + H+ [cytosol] + Phosphate [cytosol]

17. Glycine betaine transport via proton symport, reversible
   Glycine betaine [extracellular space] + H+ [extracellular space] <-> Glycine betaine [cytosol] + H+ [cytosol]

18. L-gulonate transport
   L-gulonate [extracellular space] <-> L-gulonate [periplasm]
   Genes: NP_240177.1

19. Hexadecanoate transport via proton symport
   H+ [periplasm] + Hexadecanoate (n-C16:0) [periplasm] -> H+ [cytosol] + Hexadecanoate (n-C16:0) [cytosol]

20. Inositol transport in via proton symport
   H+ [extracellular space] + Myo-Inositol [extracellular space] <-> H+ [cytosol] + Myo-Inositol [cytosol]

21. L-leucine transport in via sodium symport
   L-Leucine [periplasm] + Sodium [periplasm] <-> L-Leucine [cytosol] + Sodium [cytosol]

22. L malate reversible transport via proton symport
   H+ [extracellular space] + L-Malate [extracellular space] <-> H+ [cytosol] + L-Malate [cytosol]

23. Malate transport via diffusion (periplasm to cytosol)
   H+ [periplasm] + L-Malate [periplasm] <-> H+ [cytosol] + L-Malate [cytosol]

24. Mannitol transport via PEP:Pyr PTS
   Phosphoenolpyruvate [cytosol] + D-Mannitol [extracellular space] -> D-Mannitol 1-phosphate [cytosol] + Pyruvate [cytosol]
   Genes: NP_239901.1 and NP_239902.1 and NP_240376.1

25. Octadecanoate transport via proton symport
   H+ [periplasm] + Octadecanoate (n-C18:0) [periplasm] -> H+ [cytosol] + Octadecanoate (n-C18:0) [cytosol]

26. Octadecenoate transport via proton symport
   H+ [periplasm] + Octadecenoate (n-C18:1) [periplasm] -> H+ [cytosol] + Octadecenoate (n-C18:1) [cytosol]

27. PACt2r
   H+ [extracellular space] + Phenylacetic acid [extracellular space] <-> H+ [cytosol] + Phenylacetic acid [cytosol]

28. Pdima translocase
   Phthiocerol dimycocerosate A (Mtb) [cytosol] -> Phthiocerol dimycocerosate A (Mtb) [extracellular space]

29. Phosphate transport in/out via three Na+ symporter
   3 Sodium [extracellular space] + Phosphate [extracellular space] -> 3 Sodium [cytosol] + Phosphate [cytosol]

30. QUINtex
   Quinate [extracellular space] <-> Quinate [periplasm]

31. Ferredoxin:NAD oxidoreductase ( 2 protons traslocation)
   3 H+ [cytosol] + Nicotinamide adenine dinucleotide [cytosol] + Ferredoxin (reduced form 4:2) [cytosol] -> Nicotinamide adenine dinucleotide - reduced [cytosol] + 2 H+ [extracellular space] + Ferredoxin (oxidized form 4:2) [cytosol]
   Genes: NP_239945.1 and NP_239946.1 and NP_239947.1 and NP_239948.2 and NP_239949.1 and NP_239950.1

32. Sulfur diffusion
   Sulfur [extracellular space] <-> Sulfur [cytosol]
   Genes: none (spontaneous)

33. Tartrate/succinate antiporter
   Succinate [cytosol] + L-tartrate [extracellular space] <-> L-tartrate [cytosol] + Succinate [extracellular space]

34. Tetradecanoate transport via proton symport
   H+ [periplasm] + Tetradecanoate (n-C14:0) [periplasm] -> H+ [cytosol] + Tetradecanoate (n-C14:0) [cytosol]

Genes: NP_240177.1, NP_239900.1, NP_239901.1, NP_239902.1, NP_240174.2, NP_240376.1, NP_239945.1, NP_239946.1, NP_239947.1, NP_239948.2, NP_239949.1, NP_239950.1

Subsystem: Transport